Organism: Zafaria cholistanensis. Proteins placed by automatic annotation (unreviewed entries).

Sub-pathway: 3,4-dihydroxybenzoate from 3-dehydroquinate
Step 2 of 2: 3-dehydroshikimate dehydratase (EC 4.2.1.118). Genes: NCCP1664_12160 (A0A5A7NPU9)
  3-dehydroshikimate = 3,4-dihydroxybenzoate + H2O [RHEA:24848]

Pathway: 3,4-dihydroxybenzoate biosynthesis (aromatic compound metabolism) in Zafaria cholistanensis.
